Organism: Maudiozyma barnettii. Proteins placed by automatic annotation (unreviewed entries).

Other members. Genes: KABA2_02S15532 (A0A8H2VDI0)

Pathway: protein lipoylation via exogenous pathway (protein modification) in Maudiozyma barnettii.
